Glycolysis in Umezawaea tangerina

Class: Carbohydrate degradation. Proteins placed by automatic annotation (unreviewed entries).

Sub-pathway: D-glyceraldehyde 3-phosphate and glycerone phosphate from D-glucose
Step 2 of 4: glucose-6-phosphate isomerase (EC 5.3.1.9). Genes: pgi (CLV43_12544, A0A2T0S8F7)
  alpha-D-glucose 6-phosphate = beta-D-fructose 6-phosphate [RHEA:11816]
Step 3 of 4: diphosphate--fructose-6-phosphate 1-phosphotransferase (EC 2.7.1.90). Genes: pfp (CLV43_11836, A0A2T0SKS7)
  beta-D-fructose 6-phosphate + diphosphate = beta-D-fructose 1,6-bisphosphate + phosphate + H(+) [RHEA:13613]
Step 4 of 4: fructose-bisphosphate aldolase (EC 4.1.2.13). Genes: CLV43_12059 (A0A2T0SGU9)
  beta-D-fructose 1,6-bisphosphate = D-glyceraldehyde 3-phosphate + dihydroxyacetone phosphate [RHEA:14729]

Sub-pathway: D-glyceraldehyde 3-phosphate from glycerone phosphate
Step 1 of 1: triose-phosphate isomerase (EC 5.3.1.1). Genes: tpiA (CLV43_12531, A0A2T0S8G4)
  D-glyceraldehyde 3-phosphate = dihydroxyacetone phosphate [RHEA:18585]

Sub-pathway: pyruvate from D-glyceraldehyde 3-phosphate
Step 2 of 5: phosphoglycerate kinase (EC 2.7.2.3). Genes: pgk (CLV43_12530, A0A2T0S8G2)
  (2R)-3-phosphoglycerate + ATP = (2R)-3-phospho-glyceroyl phosphate + ADP [RHEA:14801]
Step 3 of 5: phosphoglycerate mutase (2,3-diphosphoglycerate-dependent) (EC 5.4.2.11); phosphoglycerate mutase (2,3-diphosphoglycerate-independent) (EC 5.4.2.12). Genes: gpmA (CLV43_103131, A0A2T0TCM7)
  (2R)-2-phosphoglycerate = (2R)-3-phosphoglycerate [RHEA:15901]
Step 4 of 5: phosphopyruvate hydratase (EC 4.2.1.11). Genes: eno (CLV43_107270, A0A2T0T231), eno (CLV43_101944, A0A2T0TLZ1)
  (2R)-2-phosphoglycerate = phosphoenolpyruvate + H2O [RHEA:10164]
Step 5 of 5: pyruvate kinase (EC 2.7.1.40). Genes: CLV43_104234 (A0A2T0T9R1)
  pyruvate + ATP = phosphoenolpyruvate + ADP + H(+) [RHEA:18157]
